Organism: Nocardioides flavescens. Proteins placed by automatic annotation (unreviewed entries).

Sub-pathway: UDP from UMP (UMPK route)
Step 1 of 1: UMP kinase (EC 2.7.4.22). Genes: pyrH (GRQ65_00555, A0A6L7EL81)
  UMP + ATP = UDP + ADP [RHEA:24400]

Sub-pathway: CTP from UDP
Step 2 of 2: CTP synthase (glutamine hydrolyzing) (EC 6.3.4.2). Genes: pyrG (GRQ65_21505, A0A6L7F4H9)
  UTP + L-glutamine + ATP + H2O = CTP + L-glutamate + ADP + phosphate + 2 H(+) [RHEA:26426]
  L-glutamine + H2O = L-glutamate + NH4(+) [RHEA:15889]
  UTP + NH4(+) + ATP = CTP + ADP + phosphate + 2 H(+) [RHEA:16597]

Pathway: CTP biosynthesis via de novo pathway (pyrimidine metabolism) in Nocardioides flavescens.
